Ectoine biosynthesis in Fictibacillus macauensis ZFHKF-1

Class: Amine and polyamine biosynthesis. Proteins placed by automatic annotation (unreviewed entries).

Sub-pathway: L-ectoine from L-aspartate 4-semialdehyde
Step 1 of 3: diaminobutyrate--2-oxoglutarate transaminase (EC 2.6.1.76). Genes: A374_05436 (I8J3N0)
  L-2,4-diaminobutanoate + 2-oxoglutarate = L-aspartate 4-semialdehyde + L-glutamate [RHEA:11160]
